Fatty acid degradation - Salinispora tropica
KEGG pathway stp00071
Organism: Salinispora tropica (Prokaryotes > Bacteria > Actinomycetota > Salinispora)
Genes are placed on KEGG's reference pathway by orthology. The organism may not use every step.
Class: Metabolism > Lipid metabolism

[beta-Oxidation (module M00087, partly present)]
1. Palmitoyl-CoA => trans-Hexadec-2-enoyl-CoA. Palmitoyl-CoA + FAD <=> trans-Hexadec-2-enoyl-CoA + FADH2 (R01279, EC 1.3.8.7). Catalysed by acyl-CoA dehydrogenase: Strop_0683, Strop_1562, Strop_4326.
2. trans-Hexadec-2-enoyl-CoA <=> (S)-3-Hydroxyhexadecanoyl-CoA. (S)-3-Hydroxyhexadecanoyl-CoA <=> trans-Hexadec-2-enoyl-CoA + H2O (R04738, EC 4.2.1.17). Catalysed by enoyl-CoA hydratase: Strop_1206.
3. (S)-3-Hydroxyhexadecanoyl-CoA <=> 3-Oxopalmitoyl-CoA. Reaction R04737. No gene is listed for this step.
4. 3-Oxopalmitoyl-CoA <=> Tetradecanoyl-CoA + Acetyl-CoA. Tetradecanoyl-CoA + Acetyl-CoA <=> CoA + 3-Oxopalmitoyl-CoA (R03991, EC 2.3.1.16). Catalysed by acetyl-CoA acyltransferase: Strop_1527, Strop_2608, Strop_2613, Strop_4479.
5. Tetradecanoyl-CoA => trans-Tetradec-2-enoyl-CoA. Tetradecanoyl-CoA + FAD <=> trans-Tetradec-2-enoyl-CoA + FADH2 (R03990, EC 1.3.8.7). Catalysed by acyl-CoA dehydrogenase: Strop_0683, Strop_1562, Strop_4326.
6. trans-Tetradec-2-enoyl-CoA <=> (S)-3-Hydroxytetradecanoyl-CoA. (S)-3-Hydroxytetradecanoyl-CoA <=> trans-Tetradec-2-enoyl-CoA + H2O (R04740, EC 4.2.1.17). Catalysed by enoyl-CoA hydratase: Strop_1206.
7. (S)-3-Hydroxytetradecanoyl-CoA <=> 3-Oxotetradecanoyl-CoA. Reaction R04739. No gene is listed for this step.
8. 3-Oxotetradecanoyl-CoA <=> Lauroyl-CoA + Acetyl-CoA. Lauroyl-CoA + Acetyl-CoA <=> CoA + 3-Oxotetradecanoyl-CoA (R03858, EC 2.3.1.16). Catalysed by acetyl-CoA acyltransferase: Strop_1527, Strop_2608, Strop_2613, Strop_4479.
9. Lauroyl-CoA => 2-trans-Dodecenoyl-CoA. Lauroyl-CoA + FAD <=> 2-trans-Dodecenoyl-CoA + FADH2 (R03857, EC 1.3.8.7). Catalysed by acyl-CoA dehydrogenase: Strop_0683, Strop_1562, Strop_4326.
10. 2-trans-Dodecenoyl-CoA <=> (S)-3-Hydroxydodecanoyl-CoA. (S)-3-Hydroxydodecanoyl-CoA <=> 2-trans-Dodecenoyl-CoA + H2O (R04170, EC 4.2.1.17). Catalysed by enoyl-CoA hydratase: Strop_1206.
11. (S)-3-Hydroxydodecanoyl-CoA <=> 3-Oxododecanoyl-CoA. Reaction R04741. No gene is listed for this step.
12. 3-Oxododecanoyl-CoA <=> Decanoyl-CoA + Acetyl-CoA. Decanoyl-CoA + Acetyl-CoA <=> CoA + 3-Oxododecanoyl-CoA (R04742, EC 2.3.1.16). Catalysed by acetyl-CoA acyltransferase: Strop_1527, Strop_2608, Strop_2613, Strop_4479.
13. Decanoyl-CoA => trans-Dec-2-enoyl-CoA. Decanoyl-CoA + FAD <=> trans-Dec-2-enoyl-CoA + FADH2 (R04754, EC 1.3.8.7). Catalysed by acyl-CoA dehydrogenase: Strop_0683, Strop_1562, Strop_4326.
14. trans-Dec-2-enoyl-CoA <=> (S)-Hydroxydecanoyl-CoA. (S)-Hydroxydecanoyl-CoA <=> trans-Dec-2-enoyl-CoA + H2O (R04744, EC 4.2.1.17). Catalysed by enoyl-CoA hydratase: Strop_1206.
15. (S)-Hydroxydecanoyl-CoA <=> 3-Oxodecanoyl-CoA. Reaction R04743. No gene is listed for this step.
16. 3-Oxodecanoyl-CoA <=> Octanoyl-CoA + Acetyl-CoA. Octanoyl-CoA + Acetyl-CoA <=> CoA + 3-Oxodecanoyl-CoA (R03778, EC 2.3.1.16). Catalysed by acetyl-CoA acyltransferase: Strop_1527, Strop_2608, Strop_2613, Strop_4479.
17. Octanoyl-CoA => trans-Oct-2-enoyl-CoA. Octanoyl-CoA + FAD <=> trans-Oct-2-enoyl-CoA + FADH2 (R03777, EC 1.3.8.7). Catalysed by acyl-CoA dehydrogenase: Strop_0683, Strop_1562, Strop_4326.
18. trans-Oct-2-enoyl-CoA <=> (S)-3-Hydroxyoctanoyl-CoA. (S)-3-Hydroxyoctanoyl-CoA <=> trans-Oct-2-enoyl-CoA + H2O (R04746, EC 4.2.1.17). Catalysed by enoyl-CoA hydratase: Strop_1206.
19. (S)-3-Hydroxyoctanoyl-CoA <=> 3-Oxooctanoyl-CoA. Reaction R04745. No gene is listed for this step.
20. 3-Oxooctanoyl-CoA <=> Hexanoyl-CoA + Acetyl-CoA. Hexanoyl-CoA + Acetyl-CoA <=> CoA + 3-Oxooctanoyl-CoA (R04747, EC 2.3.1.16). Catalysed by acetyl-CoA acyltransferase: Strop_1527, Strop_2608, Strop_2613, Strop_4479.
21. Hexanoyl-CoA => trans-Hex-2-enoyl-CoA. Hexanoyl-CoA + FAD <=> trans-Hex-2-enoyl-CoA + FADH2 (R04751, EC 1.3.8.7). Catalysed by acyl-CoA dehydrogenase: Strop_0683, Strop_1562, Strop_4326.
22. trans-Hex-2-enoyl-CoA <=> (S)-Hydroxyhexanoyl-CoA. (S)-Hydroxyhexanoyl-CoA <=> trans-Hex-2-enoyl-CoA + H2O (R04749, EC 4.2.1.17). Catalysed by enoyl-CoA hydratase: Strop_1206.
23. (S)-Hydroxyhexanoyl-CoA <=> 3-Oxohexanoyl-CoA. Reaction R04748. No gene is listed for this step.
24. 3-Oxohexanoyl-CoA <=> Butanoyl-CoA + Acetyl-CoA. Acetyl-CoA + Butanoyl-CoA <=> CoA + 3-Oxohexanoyl-CoA (R01177, EC 2.3.1.16, 2.3.1.9). Catalysed by acetyl-CoA C-acetyltransferase: Strop_0142, Strop_0908, Strop_2644, Strop_2801, Strop_3610; acetyl-CoA acyltransferase: Strop_1527, Strop_2608, Strop_2613, Strop_4479.
25. Butanoyl-CoA => Crotonoyl-CoA. Butanoyl-CoA + FAD <=> FADH2 + Crotonoyl-CoA (R01175, EC 1.3.8.7). Catalysed by acyl-CoA dehydrogenase: Strop_0683, Strop_1562, Strop_4326.
26. Crotonoyl-CoA <=> (S)-3-Hydroxybutanoyl-CoA. (S)-3-Hydroxybutanoyl-CoA <=> Crotonoyl-CoA + H2O (R03026, EC 4.2.1.17). Catalysed by enoyl-CoA hydratase: Strop_1206.
27. (S)-3-Hydroxybutanoyl-CoA <=> Acetoacetyl-CoA. Reaction R01975. No gene is listed for this step.
28. Acetoacetyl-CoA <=> Acetyl-CoA. 2 Acetyl-CoA <=> CoA + Acetoacetyl-CoA (R00238, EC 2.3.1.16, 2.3.1.9). Catalysed by acetyl-CoA C-acetyltransferase: Strop_0142, Strop_0908, Strop_2644, Strop_2801, Strop_3610; acetyl-CoA acyltransferase: Strop_1527, Strop_2608, Strop_2613, Strop_4479.

[Further reactions]
Hexadecanoic acid <=> Palmitoyl-CoA. ATP + Hexadecanoic acid + CoA <=> AMP + Palmitoyl-CoA + Diphosphate (R01280, EC 6.2.1.3). Catalysed by long-chain-fatty-acid---CoA ligase: Strop_1174, Strop_2082, Strop_2411, Strop_2641, Strop_2787, Strop_3277.
Glutaryl-CoA => Crotonoyl-CoA. Glutaryl-CoA + FAD <=> FADH2 + Crotonoyl-CoA + CO2 (R02487, EC 1.3.8.6). Catalysed by glutaryl-CoA dehydrogenase: Strop_0429.
Primary alcohol <=> Aldehyde. Primary alcohol + NAD+ <=> Aldehyde + NADH + H+ (R00623, EC 1.1.1.1). Catalysed by S-(hydroxymethyl)glutathione dehydrogenase / alcohol dehydrogenase: Strop_2600.
Aldehyde <=> Fatty acid. Aldehyde + NAD+ + H2O <=> Fatty acid + NADH + H+ (R00631, EC 1.2.1.3). Catalysed by aldehyde dehydrogenase (NAD+): Strop_0078, Strop_0827, Strop_2603, Strop_2840.

[Modules complete in this genome]
beta-Oxidation, acyl-CoA synthesis (M00086)
